One subsystem of 16bestgem Pythium ultimum, a genome-scale metabolic model of Globisporangium ultimum: 3 reactions and 9 genes.

- ATP + H+ + sulfate <-> adenosine 5'-phosphosulfate + diphosphate in the cytosol. ATP:sulfate adenylyltransferase, encoded by (PYU1_T012984) or (PYU1_T003440) or (PYU1_T008526) or (PYU1_T008509 and PYU1_T008512).
- adenosine 5'-phosphosulfate + a reduced thioredoxin -> sulfite + AMP + an oxidized thioredoxin + 2 H+ in the cytosol. AMP,sulfite:thioredoxin-disulfide oxidoreductase (adenosine-5'-phosphosulfate-forming), encoded by PYU1_T009949.
- sulfite + 3 NADPH + 5 H+ -> hydrogen sulfide + 3 NADP+ + 3 H2O in the cytosol. hydrogen-sulfide:NADP+ oxidoreductase, encoded by (PYU1_T010829) or (PYU1_T008037) or (PYU1_T010831).

Genes: PYU1_T009949, PYU1_T012984, PYU1_T003440, PYU1_T008526, PYU1_T008509, PYU1_T008512, PYU1_T010829, PYU1_T008037, PYU1_T010831

Subsystem: assimilatory sulfate reduction III